# Starch and sucrose metabolism - Leptospira mayottensis
KEGG pathway lmay00500
Organism: Leptospira mayottensis (Prokaryotes > Bacteria > Spirochaetota > Leptospira)
The steps and any description are KEGG's general ones. This genome's genes are matched to them by orthology.
Class: Metabolism > Carbohydrate metabolism

## Reactions
  D-Glucose 1-phosphate => UDP-glucose. UTP + D-Glucose 1-phosphate <=> Diphosphate + UDP-glucose (R00289, EC 2.7.7.9). Catalysed by UTP--glucose-1-phosphate uridylyltransferase: DPV73_18530.
  D-Glucose 1-phosphate <=> D-Glucose 6-phosphate (R08639, EC 5.4.2.2). Catalysed by phosphoglucomutase: DPV73_13750.
  D-Glucose 1-phosphate => CDP-glucose. CTP + D-Glucose 1-phosphate <=> Diphosphate + CDP-glucose (R00956, EC 2.7.7.33). Catalysed by glucose-1-phosphate cytidylyltransferase: rfbF (DPV73_15845).
  D-Glucose => D-Glucose 6-phosphate. ATP + D-Glucose <=> ADP + D-Glucose 6-phosphate (R00299, EC 2.7.1.2). Catalysed by glucokinase: DPV73_17545.
  D-Glucose 6-phosphate <=> D-Fructose 6-phosphate (R00771, EC 5.3.1.9). Catalysed by glucose-6-phosphate isomerase: DPV73_02090.
  Maltose => D-Glucose. Maltose + H2O <=> 2 D-Glucose (R00028, EC 3.2.1.20). Catalysed by alpha-glucosidase: DPV73_16870.
  Sucrose => D-Glucose + D-Fructose. Sucrose + H2O <=> D-Fructose + D-Glucose (R00801, EC 3.2.1.20). Catalysed by alpha-glucosidase: DPV73_16870.
